One subsystem of Gut microbiome atlas model msp_0870, a genome-scale metabolic model of unclassified Barnesiellaceae (metagenomic species pangenome msp_0870): 15 reactions.
The model file names no subsystems; reactions are grouped by the subsystem or pathway that their identifiers have in BiGG, VMH, KEGG or MetaCyc, so a group may be only a fragment of its pathway.

- ATP + Oxaloacetate + H+ → ADP + CO2 + Phosphoenolpyruvate in the cytosol. ATP:oxaloacetate carboxy-lyase (transphosphorylating) (EC 4.1.1.49), no gene assigned.
- ADP + Phosphoenolpyruvate → ATP + Pyruvate in the cytosol. ATP:pyruvate O2-phosphotransferase (EC 2.7.1.40), no gene assigned.
- CoA + Pyruvate + 2 Oxidizedferredoxin → CO2 + Acetyl-CoA + 2 H+ + 2 Reducedferredoxin in the cytosol. pyruvate:ferredoxin 2-oxidoreductase (CoA-acetylating) (EC 1.2.7.1), no gene assigned.
- Acetyl-CoA + Dihydrolipoamide ⇌ CoA + S-Acetyldihydrolipoamide in the cytosol. acetyl-CoA:enzyme N6-(dihydrolipoyl)lysine S-acetyltransferase (EC 2.3.1.12), no gene assigned.
- 2-Phospho-D-glycerate ⇌ H2O + Phosphoenolpyruvate in the cytosol. 2-Phospho-D-glycerate hydro-lyase (EC 4.2.1.11), no gene assigned.
- H2O + NAD + Acetaldehyde → NADH + Acetate + 2 H+ in the cytosol. Acetaldehyde:NAD+ oxidoreductase (EC 1.2.1.3, 1.2.1.5), no gene assigned.
- Glucose-1-phosphate ⇌ D-glucose-6-phosphate in the cytosol. alpha-D-Glucose 1-phosphate 1,6-phosphomutase (EC 5.4.2.2, 5.4.2.5), no gene assigned.
- D-glucose-6-phosphate ⇌ beta-D-Glucose 6-phosphate in the cytosol. alpha-D-Glucose 6-phosphate ketol-isomerase (EC 5.1.3.15, 5.3.1.9), no gene assigned.
- beta-D-Glucose 6-phosphate ⇌ D-fructose-6-phosphate in the cytosol. beta-D-Glucose 6-phosphate ketol-isomerase (EC 5.3.1.9), no gene assigned.
- Glyceraldehyde3-phosphate ⇌ Glycerone-phosphate in the cytosol. D-Glyceraldehyde-3-phosphate ketol-isomerase (EC 5.3.1.1), no gene assigned.
- NAD + Phosphate + Glyceraldehyde3-phosphate ⇌ NADH + 1,3-Bisphospho-D-glycerate in the cytosol. D-Glyceraldehyde-3-phosphate:NAD+ oxidoreductase(phosphorylating) (EC 1.2.1.12, 1.2.1.13, 1.2.1.59), no gene assigned.
- ADP + 1,3-Bisphospho-D-glycerate → ATP + H+ + 3-Phosphoglycerate in the cytosol. ATP:3-phospho-D-glycerate 1-phosphotransferase (EC 2.7.2.3), no gene assigned.
- 2-Phospho-D-glycerate ⇌ 3-Phosphoglycerate in the cytosol. 2-Phospho-D-glycerate 2,3-phosphomutase (EC 5.4.2.1, 5.4.2.4), no gene assigned.
- D-Glucose ⇌ beta-D-Glucose in the cytosol. alpha-D-Glucose 1-epimerase (EC 5.1.3.3), no gene assigned.
- ATP + beta-D-Glucose → ADP + beta-D-Glucose 6-phosphate in the cytosol. ATP:D-glucose 6-phosphotransferase (EC 2.7.1.1, 2.7.1.2), no gene assigned.

Subsystem: Glycolysis / Gluconeogenesis